Organism: Brassica oleracea
Source: MapMan bin assignment (PLAZA 5.0)

Genes assigned to this bin (1):
- BolC3t18219H

MapMan bin: Cellular respiration > tricarboxylic acid cycle > succinate dehydrogenase complex > assembly > assembly factor (SDHAF4)
Identifier: 2.3.6.2.2
Parent bin: Cellular respiration > tricarboxylic acid cycle > succinate dehydrogenase complex > assembly
